Organism: Trueperella pecoris. Proteins placed by automatic annotation (unreviewed entries).

Member: phosphoenolpyruvate carboxykinase (GTP) (EC 4.1.1.32). Genes: pckG (INS88_01260, A0A7M1QV07)
  oxaloacetate + GTP = phosphoenolpyruvate + GDP + CO2 [RHEA:10388]
Member: glucose-6-phosphate isomerase (EC 5.3.1.9). Genes: pgi (INS88_07130, A0A7M1QT62)
  alpha-D-glucose 6-phosphate = beta-D-fructose 6-phosphate [RHEA:11816]
Member: triose-phosphate isomerase (EC 5.3.1.1). Genes: tpiA (INS88_05065, A0A7M1QXA2)
  D-glyceraldehyde 3-phosphate = dihydroxyacetone phosphate [RHEA:18585]

Pathway: gluconeogenesis (carbohydrate biosynthesis) in Trueperella pecoris.
